L-lysine biosynthesis via DAP pathway in Neisseria iguanae

Class: Amino-acid biosynthesis. Proteins placed by automatic annotation (unreviewed entries).

Sub-pathway: (S)-tetrahydrodipicolinate from L-aspartate
Step 1 of 4: aspartate kinase (EC 2.7.2.4). Genes: C7N83_12965 (A0A2P7TXC2)
  L-aspartate + ATP = 4-phospho-L-aspartate + ADP [RHEA:23776]
Step 2 of 4: aspartate-semialdehyde dehydrogenase (EC 1.2.1.11). Genes: asd (C7N83_10580, A0A2P7TYC6)
  L-aspartate 4-semialdehyde + phosphate + NADP(+) = 4-phospho-L-aspartate + NADPH + H(+) [RHEA:24284]
Step 3 of 4: 4-hydroxy-tetrahydrodipicolinate synthase (EC 4.3.3.7). Genes: dapA (C7N83_02285, A0A2P7U2E2)
  L-aspartate 4-semialdehyde + pyruvate = (2S,4S)-4-hydroxy-2,3,4,5-tetrahydrodipicolinate + H2O + H(+) [RHEA:34171]
Step 4 of 4: 4-hydroxy-tetrahydrodipicolinate reductase (EC 1.17.1.8). Genes: dapB (C7N83_07840, A0A2P7TZM0)
  (S)-2,3,4,5-tetrahydrodipicolinate + NADP(+) + H2O = (2S,4S)-4-hydroxy-2,3,4,5-tetrahydrodipicolinate + NADPH + H(+) [RHEA:35331]
  (S)-2,3,4,5-tetrahydrodipicolinate + NAD(+) + H2O = (2S,4S)-4-hydroxy-2,3,4,5-tetrahydrodipicolinate + NADH + H(+) [RHEA:35323]

Sub-pathway: LL-2,6-diaminopimelate from (S)-tetrahydrodipicolinate (succinylase route)
Step 1 of 3: 2,3,4,5-tetrahydropyridine-2,6-dicarboxylate N-succinyltransferase (EC 2.3.1.117). Genes: dapD (C7N83_07860, A0A2P7TZR7)
  (S)-2,3,4,5-tetrahydrodipicolinate + succinyl-CoA + H2O = (S)-2-succinylamino-6-oxoheptanedioate + CoA [RHEA:17325]
Step 3 of 3: succinyl-diaminopimelate desuccinylase (EC 3.5.1.18). Genes: dapE (C7N83_05780, A0A2P7U0N4)
  N-succinyl-(2S,6S)-2,6-diaminopimelate + H2O = (2S,6S)-2,6-diaminopimelate + succinate [RHEA:22608]

Sub-pathway: DL-2,6-diaminopimelate from LL-2,6-diaminopimelate
Step 1 of 1: diaminopimelate epimerase (EC 5.1.1.7). Genes: dapF (C7N83_06065, A0A2P7U0G8)
  (2S,6S)-2,6-diaminopimelate = meso-2,6-diaminopimelate [RHEA:15393]

Sub-pathway: L-lysine from DL-2,6-diaminopimelate
Step 1 of 1: diaminopimelate decarboxylase (EC 4.1.1.20). Genes: lysA (C7N83_12745, A0A2P7TXF6)
  meso-2,6-diaminopimelate + H(+) = L-lysine + CO2 [RHEA:15101]
